Lactobacillus otakiensis DSM 19908 = JCM 15040 (Tjmoutinho/Lactobacillus): Pyrimidine metabolism
Organism: Lentilactobacillus otakiensis DSM 19908 = JCM 15040
40 reactions and 37 genes.
The model file names no subsystems; reactions are grouped by the subsystem or pathway that their identifiers have in BiGG, VMH, KEGG or MetaCyc, so a group may be only a fragment of its pathway.

- ATP + CMP + H+ ⇌ ADP + CDP in the cytosol. ATP:CMP phosphotransferase (EC 2.7.4.14, 2.7.4.25), encoded by 1423780_._4_._peg_._1255.
- CDP + trdrd → H2O + dCDP + trdox in the cytosol. 2'-Deoxycytidine diphosphate:oxidized-thioredoxin 2'-oxidoreductase (EC 1.17.4.1), encoded by 1423780_._4_._peg_._1586 and 1423780_._4_._peg_._1587 and 1423780_._4_._peg_._2112.
- ATP + H+ + dCMP ⇌ ADP + dCDP in the cytosol. ATP:dCMP phosphotransferase (EC 2.7.4.14, 2.7.4.25), encoded by 1423780_._4_._peg_._1255.
- NADPH + H+ + trdox ⇌ NADP + trdrd in the cytosol. NADPH:oxidized-thioredoxin oxidoreductase (EC 1.6.4.5, 1.8.1.9), encoded by 1423780_._4_._peg_._1537 or 1423780_._4_._peg_._368.
- UDP + trdrd → H2O + dUDP + trdox in the cytosol. 2'-Deoxyuridine 5'-diphosphate:oxidized-thioredoxin 2'-oxidoreductase (EC 1.17.4.1), encoded by 1423780_._4_._peg_._1586 and 1423780_._4_._peg_._1587 and 1423780_._4_._peg_._2112.
- ATP + H+ + dUMP ⇌ ADP + dUDP in the cytosol. ATP:dUMP phosphotransferase (EC 2.7.4.4, 2.7.4.9), encoded by 1423780_._4_._peg_._1354.
- CTP + trdrd → H2O + dCTP + trdox in the cytosol. 2'-Deoxyuridine 5'-triphosphate:oxydized-thioredoxin 2'-oxidoreductase (EC 1.17.4.2), no gene assigned.
- H2O + H+ + dCMP → NH3 + dUMP in the cytosol. dCMP aminohydrolase (EC 3.5.4.12), encoded by 1423780_._4_._peg_._1787.
- ATP + Deoxyuridine ⇌ ADP + H+ + dUMP in the cytosol. ATP:deoxyuridine 5'-phosphotransferase (EC 2.7.1.21), encoded by 1423780_._4_._peg_._1069.
- 5-10-Methylenetetrahydrofolate + dUMP → dTMP + Dihydrofolate in the cytosol. 5,10-Methylenetetrahydrofolate:dUMP C-methyltransferase (EC 2.1.1.45), encoded by 1423780_._4_._peg_._1263.
- ATP + Thymidine ⇌ ADP + H+ + dTMP in the cytosol. ATP:thymidine 5'-phosphotransferase (EC 2.7.1.21), encoded by 1423780_._4_._peg_._1069.
- ATP + H+ + dTMP ⇌ ADP + dTDP in the cytosol. ATP:dTMP phosphotransferase (EC 2.7.4.12, 2.7.4.13, 2.7.4.9), encoded by 1423780_._4_._peg_._1578.
- H2O + S-Dihydroorotate ⇌ H+ + N-Carbamoyl-L-aspartate in the cytosol. (S)-Dihydroorotate amidohydrolase (EC 3.5.2.3), encoded by 1423780_._4_._peg_._573.
- ITP + Cytidine ⇌ CMP + H+ + IDP in the cytosol. ITP:cytidine 5'-phosphotransferase (EC 2.7.1.48), encoded by 1423780_._4_._peg_._1255.
- ITP + Uridine ⇌ H+ + IDP + UMP in the cytosol. ITP:uridine 5'-phosphotransferase (EC 2.7.1.48), encoded by 1423780_._4_._peg_._1389.
- GTP + Uridine ⇌ GDP + H+ + UMP in the cytosol. GTP:uridine 5'-phosphotransferase (EC 2.7.1.48), encoded by 1423780_._4_._peg_._1389.
- ATP + H+ + UMP ⇌ ADP + UDP in the cytosol. ATP:UMP phosphotransferase (EC 2.7.4.14, 2.7.4.22, 2.7.4.4), encoded by 1423780_._4_._peg_._722 or 1423780_._4_._peg_._1354.
- ATP + Uridine ⇌ ADP + H+ + UMP in the cytosol. ATP:uridine 5'-phosphotransferase (EC 2.7.1.48), encoded by 1423780_._4_._peg_._1389.
- GTP + Cytidine ⇌ GDP + CMP + H+ in the cytosol. GTP:cytidine 5'-phosphotransferase (EC 2.7.1.-, 2.7.1.48), encoded by 1423780_._4_._peg_._1389.
- H2O + 2',3'-Cyclic CMP → H+ + 3'-CMP in the cytosol. 2',3'-Cyclic CMP 3'-nucleotidohydrolase (EC 3.1.4.16), encoded by 1423780_._4_._peg_._377.
- H2O + 2',3'-Cyclic UMP → H+ + 3'-UMP in the cytosol. 2',3'-Cyclic UMP 3'-nucleotidohydrolase (EC 3.1.4.16), encoded by 1423780_._4_._peg_._377.
- H2O + ATP + L-Glutamine + UTP → ADP + Phosphate + L-Glutamate + CTP + 2 H+ in the cytosol. UTP:L-glutamine amido-ligase (ADP-forming) (EC 6.3.4.2), encoded by 1423780_._4_._peg_._2035 or 1423780_._4_._peg_._1799.
- ATP + NH3 + UTP ⇌ ADP + Phosphate + CTP + 2 H+ in the cytosol. UTP:ammonia ligase(ADP-forming) (EC 6.3.4.2), encoded by 1423780_._4_._peg_._2035 or 1423780_._4_._peg_._1799.
- H2O + H+ + 5-Methylcytosine → NH3 + Thymine in the cytosol. 5-Methylcytosine aminohydrolase (EC 3.5.4.1), encoded by 1423780_._4_._peg_._2225.
- H2O + 2 ATP + L-Glutamine + H2CO3 → 2 ADP + Phosphate + L-Glutamate + 2 H+ + Carbamoylphosphate in the cytosol. hydrogen-carbonate:L-glutamine amido-ligase (ADP-forming, carbamate-phosphorylating) (EC 6.3.5.5), encoded by (1423780_._4_._peg_._1302 or 1423780_._4_._peg_._575) and (1423780_._4_._peg_._1303 or 1423780_._4_._peg_._576).
- L-Aspartate + Carbamoylphosphate → Phosphate + H+ + N-Carbamoyl-L-aspartate in the cytosol. Carbamoyl-phosphate:L-aspartate carbamoyltransferase (EC 2.1.3.2), encoded by 1423780_._4_._peg_._574 or 1423780_._4_._peg_._537.
- ATP + Cytidine ⇌ ADP + CMP + H+ in the cytosol. ATP:cytidine 5'-phosphotransferase (EC 2.7.1.-, 2.7.1.213, 2.7.1.48), encoded by 1423780_._4_._peg_._1389.
- UTP + Cytidine ⇌ UDP + CMP + H+ in the cytosol. UTP:cytidine 5'-phosphotransferase (EC 2.7.1.48), encoded by 1423780_._4_._peg_._1389.
- H2O + H+ + Deoxycytidine → NH3 + Deoxyuridine in the cytosol. Deoxycytidine aminohydrolase (EC 3.5.4.14, 3.5.4.5), encoded by 1423780_._4_._peg_._1362.
- Phosphate + Deoxyuridine ⇌ Uracil + deoxyribose-1-phosphate in the cytosol. deoxyuridine:orthophosphate 2-deoxy-D-ribosyltransferase (EC 2.4.2.1, 2.4.2.23, 2.4.2.3), encoded by 1423780_._4_._peg_._693.
- Uracil + ribose-5-phosphate → H2O + Pseudouridine 5'-phosphate in the cytosol. uracil hydro-lyase (adding D-ribose 5-phosphate;pseudouridine-5'-phosphate-forming) (EC 3.2.-.-, 4.2.1.70), encoded by (1423780_._4_._peg_._1300 or 1423780_._4_._peg_._2135) and 1423780_._4_._peg_._1250.
- Uracil + PRPP → PPi + H+ + UMP in the cytosol. UMP:diphosphate phospho-alpha-D-ribosyltransferase (EC 2.4.2.9), encoded by 1423780_._4_._peg_._1074 and 1423780_._4_._peg_._1301.
- Phosphate + Uridine ⇌ Uracil + Ribose 1-phosphate in the cytosol. Uridine:phosphate alpha-D-ribosyltransferase (EC 2.4.2.2, 2.4.2.3), encoded by 1423780_._4_._peg_._693.
- Phosphate + Cytidine ⇌ Cytosine + Ribose 1-phosphate in the cytosol. Cytidine:orthophosphate alpha-D-ribosyltransferase (EC 2.4.2.2), encoded by 1423780_._4_._peg_._693.
- H2O + H+ + Cytosine → NH3 + Uracil in the cytosol. Cytosine aminohydrolase (EC 3.5.4.1), encoded by 1423780_._4_._peg_._2225.
- O2 + S-Dihydroorotate → H2O2 + Orotate in the cytosol. (S)-dihydroorotate:fumarate oxidoreductase (EC 1.3.3.1, 1.3.98.1), encoded by 1423780_._4_._peg_._465.
- PRPP + Orotate → PPi + H+ + Orotidylic acid in the cytosol. Orotidine-5'-phosphate:diphosphate phospho-alpha-D-ribosyl-transferase (EC 2.4.2.10), encoded by 1423780_._4_._peg_._466 or 1423780_._4_._peg_._479.
- H+ + Orotidylic acid → CO2 + UMP in the cytosol. orotidine-5'-phosphate carboxy-lyase (UMP-forming) (EC 4.1.1.23), encoded by 1423780_._4_._peg_._467.
- H2O + H+ + Cytidine → NH3 + Uridine in the cytosol. Cytidine aminohydrolase (EC 3.5.4.5), encoded by 1423780_._4_._peg_._1362.
- H2O + dUTP → PPi + 2 H+ + dUMP in the cytosol. dUTP nucleotidohydrolase (EC 3.6.1.19, 3.6.1.23), encoded by 1423780_._4_._peg_._1610 or 1423780_._4_._peg_._65.

Genes: 1423780_._4_._peg_._1255, 1423780_._4_._peg_._467, 1423780_._4_._peg_._2225, 1423780_._4_._peg_._1787, 1423780_._4_._peg_._466, 1423780_._4_._peg_._479, 1423780_._4_._peg_._573, 1423780_._4_._peg_._1389, 1423780_._4_._peg_._377, 1423780_._4_._peg_._1069, 1423780_._4_._peg_._1300, 1423780_._4_._peg_._2135, 1423780_._4_._peg_._1250, 1423780_._4_._peg_._1074, 1423780_._4_._peg_._1301, 1423780_._4_._peg_._2035, 1423780_._4_._peg_._1799, 1423780_._4_._peg_._574, 1423780_._4_._peg_._537, 1423780_._4_._peg_._1302, 1423780_._4_._peg_._575, 1423780_._4_._peg_._1303, 1423780_._4_._peg_._576, 1423780_._4_._peg_._693, 1423780_._4_._peg_._1354, 1423780_._4_._peg_._1362, 1423780_._4_._peg_._465, 1423780_._4_._peg_._1586, 1423780_._4_._peg_._1587, 1423780_._4_._peg_._2112, 1423780_._4_._peg_._722, 1423780_._4_._peg_._1610, 1423780_._4_._peg_._65, 1423780_._4_._peg_._1578, 1423780_._4_._peg_._1537, 1423780_._4_._peg_._368, 1423780_._4_._peg_._1263